# Protein modification > glycosylation > N-linked glycosylation > paucimannosidic N-glycan formation > beta-N-acetylhexosaminidase (HEXO)

Organism: Erigeron canadensis
Source: MapMan bin assignment (PLAZA 5.0)

Genes assigned to this bin (3):
- ECA232G1166
- ECA234G1558
- ECA238G4792

Identifier: 18.1.1.7.1
Parent bin: Protein modification > glycosylation > N-linked glycosylation > paucimannosidic N-glycan formation
